One subsystem of Path2Models BMID000000142661, a genome-scale metabolic model of Erwinia sp. (strain Ejp617): 16 reactions and 13 genes.
The model assigns no subsystems; reactions are grouped by the KEGG pathway of their KEGG reaction, so a group may be only a fragment of its pathway. Arrows are two-way because the pipeline did not curate directions.

- H(+) + H2O + 4-Imidazolone-5-propanoate ⇌ H(+) + N-formimidoyl-L-glutamate(1-) in the intracellular. 4-imidazolone-5-propanoate amidohydrolase (EC 3.5.2.7), encoded by EJP617_23760. KEGG R02288.
- H2O + N-formimidoyl-L-glutamate(1-) ⇌ formamide + L-glutamate in the intracellular. N-Formimino-L-glutamate formiminohydrolase (EC 3.5.3.8), encoded by EJP617_23770. KEGG R02285.
- 3-(imidazol-4-yl)-2-oxopropyl phosphate(2-) + L-glutamate ⇌ L-histidinol phosphate(1-) + 2-oxoglutarate in the intracellular. 5-Amino-2-oxopentanoate:2-oxoglutarate aminotransferase (EC 2.6.1.9), encoded by EJP617_32810. KEGG R03243.
- L-histidinol(1+) + phosphate ⇌ L-histidinol phosphate(1-) + H2O in the intracellular. L-Histidinol-phosphate phosphohydrolase (EC 3.1.3.15), encoded by EJP617_32820. KEGG R03013.
- H(+) + D-erythro-1-(imidazol-4-yl)glycerol 3-phosphate(2-) + 5-amino-1-(5-phospho-D-ribosyl)imidazole-4-carboxamide(2-) + L-glutamate ⇌ 5-[(5-phospho-1-deoxy-D-ribulos-1-ylimino)methylamino]-1-(5-phospho-D-ribosyl)imidazole-4-carboxamide + L-glutamine zwitterion in the intracellular. R04558 (EC 2.4.2.-, 4.1.3.-), encoded by EJP617_32850 or EJP617_32830. KEGG R04558.
- 1-(5-phospho-D-ribosyl)-5-[(5-phospho-D-ribosylamino)methylideneamino]imidazole-4-carboxamide(4-) ⇌ 5-[(5-phospho-1-deoxy-D-ribulos-1-ylimino)methylamino]-1-(5-phospho-D-ribosyl)imidazole-4-carboxamide in the intracellular. N-(5'-Phospho-D-ribosylformimino)-5-amino-1- (5''-phospho-D-ribosyl)-4-imidazolecarboxamide ketol-isomerase (EC 5.3.1.16), encoded by EJP617_32840. KEGG R04640.
- L-glutamate + 5-formimidoyltetrahydrofolate(2-) ⇌ N-formimidoyl-L-glutamate(1-) + (6S)-5,6,7,8-tetrahydrofolate in the intracellular. 5-Formiminotetrahydrofolate:L-glutamate N-formiminotransferase (EC 2.1.2.5, 4.3.1.4), encoded by EJP617_23770. KEGG R02287.
- H(+) + 4-Imidazolone-5-propanoate ⇌ H(+) + H2O + trans-urocanate in the intracellular. 4,5-Dihydro-4-oxo-5-imidazolepropanoate hydro-lyase (EC 4.2.1.49), encoded by EJP617_23710. KEGG R02914.
- NH4(+) + trans-urocanate ⇌ L-histidine zwitterion in the intracellular. L-histidine ammonia-lyase (urocanate-forming) (EC 4.3.1.3), encoded by EJP617_23720. KEGG R01168.
- H2O + L-histidinal + NAD(+) ⇌ 2 H(+) + NADH(2-) + L-histidine zwitterion in the intracellular. L-histidinal:NAD+ oxidoreductase (EC 1.1.1.23), encoded by EJP617_32800. KEGG R01163.
- 2 H(+) + NADH(2-) + imidazole-4-acetate ⇌ imidazole-4-acetaldehyde + H2O + NAD(+) in the intracellular. Imidazole acetaldehyde:NAD+ oxidoreductase (EC 1.2.1.3), encoded by EJP617_31840. KEGG R04065.
- H(+) + NADH(2-) + L-histidinal ⇌ L-histidinol(1+) + NAD(+) in the intracellular. L-Histidinol:NAD+ oxidoreductase (EC 1.1.1.23), encoded by EJP617_32800. KEGG R03012.
- ATP + 5-phosphoribosyl diphosphate ⇌ diphosphate(3-) + 1-(5-phospho-D-ribosyl)-ATP in the intracellular. 1-(5-phospho-D-ribosyl)-ATP:diphosphate phospho-alpha-D-ribosyl-transferase (EC 2.4.2.17), encoded by EJP617_32790. KEGG R01071.
- H(+) + diphosphate(3-) + 1-(5-phosphoribosyl)-5'-AMP ⇌ 1-(5-phospho-D-ribosyl)-ATP + H2O in the intracellular. Phosphoribosyl-ATP pyrophosphohydrolase (EC 3.6.1.31), encoded by EJP617_32860. KEGG R04035.
- 3-(imidazol-4-yl)-2-oxopropyl phosphate(2-) + H2O ⇌ D-erythro-1-(imidazol-4-yl)glycerol 3-phosphate(2-) in the intracellular. D-erythro-1-(Imidazol-4-yl)glycerol 3-phosphate hydro-lyase (EC 4.2.1.19), encoded by EJP617_32820. KEGG R03457.
- 1-(5-phospho-D-ribosyl)-5-[(5-phospho-D-ribosylamino)methylideneamino]imidazole-4-carboxamide(4-) ⇌ 1-(5-phosphoribosyl)-5'-AMP + H2O in the intracellular. 1-(5-phospho-D-ribosyl)-AMP 1,6-hydrolase (EC 3.5.4.19), encoded by EJP617_32860. KEGG R04037.

Subsystem: Histidine metabolism